GDP-L-fucose biosynthesis via de novo pathway in Melopsittacus undulatus

Class: Nucleotide-sugar biosynthesis. Proteins placed by automatic annotation (unreviewed entries).

Sub-pathway: GDP-L-fucose from GDP-alpha-D-mannose
Step 1 of 2: GDP-mannose 4,6-dehydratase (EC 4.2.1.47). Genes: LOC101868324 (A0A8C6JF90)
  GDP-alpha-D-mannose = GDP-4-dehydro-alpha-D-rhamnose + H2O [RHEA:23820]
